Fatty Acid Degradation in Roseovarius tolerans DSM 11457
Subsystem of EMBL GEMs Roseovarius tolerans DSM 11457, a genome-scale metabolic model of Roseovarius tolerans DSM 11457. It holds 3 reactions and 5 genes.
The model file names no subsystems; reactions are grouped by the subsystem or pathway that their identifiers have in BiGG, VMH, KEGG or MetaCyc, so a group may be only a fragment of its pathway.

1. Acyl-CoA dehydrogenase (butanoyl-CoA) (ACOAD1), EC 1.3.99.2
   Crotonoyl-CoA + H+ + NADH -> Butanoyl-CoA + NAD+  (cytosol)
   Genes: WP_074786894.1

2. Acyl-CoA dehydrogenase (hexanoyl-CoA) (ACOAD2), EC 1.3.1.44
   H+ + Trans-Hex-2-enoyl-CoA + NADH -> Hexanoyl-CoA (n-C6:0CoA) + NAD+  (cytosol)
   Genes: WP_074786894.1

3. Fatty acid  CoA ligase  tetradecanoate (FACOAL140)
   ATP + CoA + Tetradecanoate (n-C14:0) -> AMP + Diphosphate + Tetradecanoyl-CoA (n-C14:0CoA)  (cytosol)
   Genes: WP_050661451.1 or WP_074785374.1 or WP_074785581.1 or WP_074785623.1